Organism: Chlamydomonas reinhardtii
Source: MapMan bin assignment (PLAZA 5.0)

Genes assigned to this bin (1):
- CHLRE_11g467668v5 (uncharacterized protein)

MapMan bin: Cellular respiration > oxidative phosphorylation > NADH dehydrogenase complex > non-core modules > beta subcomplex > component NDUFB9
Identifier: 2.4.1.4.2.7
Parent bin: Cellular respiration > oxidative phosphorylation > NADH dehydrogenase complex > non-core modules > beta subcomplex
